Citrate cycle (TCA cycle) - Neoarius graeffei (lesser salmon catfish)
KEGG pathway ngra00020
Organism: Neoarius graeffei (lesser salmon catfish) (Eukaryotes > Animals > Fishes > Siluriformes)
Genes are placed on KEGG's reference pathway by orthology. The organism may not use every step.
Class: Metabolism > Carbohydrate metabolism

Citrate cycle, first carbon oxidation, oxaloacetate => 2-oxoglutarate (module M00010, complete in this genome)
Step 1: Oxaloacetate + Acetyl-CoA <=> Citrate. Citrate + CoA <=> Acetyl-CoA + H2O + Oxaloacetate (R00351, EC 2.3.3.1). Catalysed by citrate synthase: cs (132896473).
Step 2: Citrate <=> Isocitrate. Citrate <=> cis-Aconitate + H2O (R01325, EC 4.2.1.3). Catalysed by aconitate hydratase: aco1 (132894856), aco2 (132898303). Then: Isocitrate <=> cis-Aconitate + H2O (R01900, EC 4.2.1.3). Catalysed by aconitate hydratase: aco1, aco2. Alternatively: Citrate <=> Isocitrate (R01324, EC 4.2.1.3). Catalysed by aconitate hydratase: aco1, aco2.
Step 3: Isocitrate => 2-Oxoglutarate. Isocitrate + NADP+ <=> Oxalosuccinate + NADPH + H+ (R01899, EC 1.1.1.42). Catalysed by isocitrate dehydrogenase: idh2 (132888074), idh1 (132891608). Then: Oxalosuccinate <=> 2-Oxoglutarate + CO2 (R00268, EC 1.1.1.42). Catalysed by isocitrate dehydrogenase: idh2, idh1. Alternatively: Isocitrate + NADP+ <=> 2-Oxoglutarate + CO2 + NADPH + H+ (R00267, EC 1.1.1.42). Catalysed by isocitrate dehydrogenase: idh2, idh1. Alternatively: Isocitrate + NAD+ <=> 2-Oxoglutarate + CO2 + NADH + H+ (R00709, EC 1.1.1.41). Catalysed by isocitrate dehydrogenase (NAD+): idh3a (132881878), idh3b (132895271), idh3g (132896524), 132896927.

Pyruvate oxidation, pyruvate => acetyl-CoA (module M00307, complete in this genome)
Step 1: Pyruvate + Thiamin diphosphate => 2-(alpha-Hydroxyethyl)thiamine diphosphate. Pyruvate + Thiamin diphosphate <=> 2-(alpha-Hydroxyethyl)thiamine diphosphate + CO2 (R00014, EC 1.2.4.1). Catalysed by pyruvate dehydrogenase E1 component subunit alpha: pdha1b (132867069), pdha1a (132875889); pyruvate dehydrogenase E1 component subunit beta: pdhb (132874407).
Step 2: 2-(alpha-Hydroxyethyl)thiamine diphosphate + Enzyme N6-(lipoyl)lysine <=> [Dihydrolipoyllysine-residue acetyltransferase] S-acetyldihydrolipoyllysine + Thiamin diphosphate (R03270, EC 1.2.4.1). Catalysed by pyruvate dehydrogenase E1 component subunit alpha: pdha1b, pdha1a; pyruvate dehydrogenase E1 component subunit beta: pdhb.
Step 3: [Dihydrolipoyllysine-residue acetyltransferase] S-acetyldihydrolipoyllysine <=> Acetyl-CoA + Enzyme N6-(dihydrolipoyl)lysine. Acetyl-CoA + Enzyme N6-(dihydrolipoyl)lysine <=> CoA + [Dihydrolipoyllysine-residue acetyltransferase] S-acetyldihydrolipoyllysine (R02569, EC 2.3.1.12). Catalysed by pyruvate dehydrogenase E2 component (dihydrolipoyllysine-residue acetyltransferase): dlat (132895470).
* Alternative to steps 1-3: Pyruvate => Acetyl-CoA. Pyruvate + CoA + NAD+ <=> Acetyl-CoA + CO2 + NADH + H+ (R00209, EC 1.2.1.104). Catalysed by pyruvate dehydrogenase E1 component subunit alpha: pdha1b, pdha1a; pyruvate dehydrogenase E1 component subunit beta: pdhb; dihydrolipoyl dehydrogenase: dldh (132881839); pyruvate dehydrogenase E2 component (dihydrolipoyllysine-residue acetyltransferase): dlat.
Step 4: Enzyme N6-(dihydrolipoyl)lysine <=> Enzyme N6-(lipoyl)lysine. Enzyme N6-(dihydrolipoyl)lysine + NAD+ <=> Enzyme N6-(lipoyl)lysine + NADH + H+ (R07618, EC 1.8.1.4). Catalysed by dihydrolipoyl dehydrogenase: dldh.

Citrate cycle (TCA cycle, Krebs cycle) (module M00009, partly present)
Step 1: Acetyl-CoA + Oxaloacetate <=> Citrate. Reaction R00351 (cs), as in step 1 of module M00010.
Step 2: Citrate <=> Isocitrate. Reaction R01325 (aco1, aco2), as in step 2 of module M00010. Then: Reaction R01900 (aco1, aco2), as in step 2 of module M00010. Alternatively: Reaction R01324 (aco1, aco2), as in step 2 of module M00010.
Step 3: Isocitrate => 2-Oxoglutarate. Reaction R01899 (idh2, idh1), as in step 3 of module M00010. Then: Reaction R00268 (idh2, idh1), as in step 3 of module M00010. Alternatively: Reaction R00267 (idh2, idh1), as in step 3 of module M00010. Alternatively: Reaction R00709 (idh3a, idh3b, idh3g, 132896927), as in step 3 of module M00010.
Step 4: 2-Oxoglutarate + Enzyme N6-(lipoyl)lysine => [Dihydrolipoyllysine-residue succinyltransferase] S-succinyldihydrolipoyllysine. 2-Oxoglutarate + Thiamin diphosphate <=> 3-Carboxy-1-hydroxypropyl-ThPP + CO2 (R00621, EC 1.2.4.2). Catalysed by 2-oxoglutarate dehydrogenase E1 component: ogdhb (132873109), ogdhl (132888871), ogdha (132892820). Then: 3-Carboxy-1-hydroxypropyl-ThPP + Enzyme N6-(lipoyl)lysine <=> [Dihydrolipoyllysine-residue succinyltransferase] S-succinyldihydrolipoyllysine + Thiamin diphosphate (R03316, EC 1.2.4.2). Catalysed by 2-oxoglutarate dehydrogenase E1 component: ogdhb, ogdhl, ogdha. Alternatively: 2-Oxoglutarate + Enzyme N6-(lipoyl)lysine <=> [Dihydrolipoyllysine-residue succinyltransferase] S-succinyldihydrolipoyllysine + CO2 (R01700, EC 1.2.4.2). Catalysed by 2-oxoglutarate dehydrogenase E1 component: ogdhb, ogdhl, ogdha.
Step 5: [Dihydrolipoyllysine-residue succinyltransferase] S-succinyldihydrolipoyllysine <=> Succinyl-CoA + Enzyme N6-(dihydrolipoyl)lysine. Succinyl-CoA + Enzyme N6-(dihydrolipoyl)lysine <=> CoA + [Dihydrolipoyllysine-residue succinyltransferase] S-succinyldihydrolipoyllysine (R02570, EC 2.3.1.61). Catalysed by 2-oxoglutarate dehydrogenase E2 component (dihydrolipoamide succinyltransferase): dlst (132894598).
Step 6: Enzyme N6-(dihydrolipoyl)lysine <=> Enzyme N6-(lipoyl)lysine. Reaction R07618 (dldh), as in step 4 of module M00307.
Step 7: Succinyl-CoA <=> Succinate. GTP + Succinate + CoA <=> GDP + Orthophosphate + Succinyl-CoA (R00432, EC 6.2.1.4). Catalysed by succinyl-CoA synthetase alpha subunit: suclg1 (132883493); succinyl-CoA synthetase beta subunit: suclg2 (132874039), sucla2 (132884792). Alternatively: ITP + Succinate + CoA <=> IDP + Orthophosphate + Succinyl-CoA (R00727, EC 6.2.1.4). Catalysed by succinyl-CoA synthetase alpha subunit: suclg1; succinyl-CoA synthetase beta subunit: suclg2, sucla2.
Step 8: Succinate <=> Fumarate. Quinone + Succinate <=> Hydroquinone + Fumarate (R02164, EC 1.3.5.1). Catalysed by succinate dehydrogenase (ubiquinone) flavoprotein subunit: sdha (132870886); succinate dehydrogenase (ubiquinone) iron-sulfur subunit: sdhb (132874693); succinate dehydrogenase (ubiquinone) membrane anchor subunit: sdhdb (132901435).
Step 9: Fumarate <=> (S)-Malate. (S)-Malate <=> Fumarate + H2O (R01082, EC 4.2.1.2). Catalysed by fumarate hydratase, class II: fh (132898590).
Step 10: (S)-Malate <=> Oxaloacetate. (S)-Malate + NAD+ <=> Oxaloacetate + NADH + H+ (R00342, EC 1.1.1.37). Catalysed by malate dehydrogenase: mdh1aa (132866371), mdh1ab (132894113); malate dehydrogenase: mdh2 (132873548).

Further reactions
* Acetyl-CoA + Oxaloacetate <=> Citrate. ATP + Citrate + CoA <=> ADP + Orthophosphate + Acetyl-CoA + Oxaloacetate (R00352, EC 2.3.3.8). Catalysed by ATP citrate (pro-S)-lyase: aclya (132868803), aclyb (132897981).
* Oxaloacetate => Phosphoenolpyruvate. GTP + Oxaloacetate <=> GDP + Phosphoenolpyruvate + CO2 (R00431, EC 4.1.1.32). Catalysed by phosphoenolpyruvate carboxykinase (GTP): pck2 (132886407).
* Oxaloacetate => Phosphoenolpyruvate. ITP + Oxaloacetate <=> IDP + Phosphoenolpyruvate + CO2 (R00726, EC 4.1.1.32). Catalysed by phosphoenolpyruvate carboxykinase (GTP): pck2.
* Pyruvate => Oxaloacetate. ATP + Pyruvate + HCO3- <=> ADP + Orthophosphate + Oxaloacetate (R00344, EC 6.4.1.1). Catalysed by pyruvate carboxylase: pcxb (132888586), pcxa (132895580).

Modules complete in this genome
* Citrate cycle, first carbon oxidation, oxaloacetate => 2-oxoglutarate (M00010)
* Gluconeogenesis, oxaloacetate => fructose-6P (M00003)
* Pyruvate oxidation, pyruvate => acetyl-CoA (M00307)
